A KEGG organism pathway
Organism: Thermoanaerobacter kivui (Prokaryotes > Bacteria > Clostridia > Thermoanaerobacter)
The steps and any description are KEGG's general ones. This genome's genes are matched to them by orthology.

Reactions:
- L-Tyrosine <=> 3-(4-Hydroxyphenyl)pyruvate. L-Tyrosine + 2-Oxoglutarate <=> 3-(4-Hydroxyphenyl)pyruvate + L-Glutamate (R00734, EC 2.6.1.1, 2.6.1.9). Catalysed by aspartate aminotransferase: TKV_c12840; histidinol-phosphate aminotransferase: hisC (TKV_c18460).
- Prephenate => 3-(4-Hydroxyphenyl)pyruvate. Prephenate + NAD+ <=> 3-(4-Hydroxyphenyl)pyruvate + CO2 + NADH + H+ (R01728, EC 1.3.1.12). Catalysed by prephenate dehydrogenase: tyrA (TKV_c10870).

The pathway described above: Novobiocin biosynthesis - Thermoanaerobacter kivui
KEGG pathway tki00401
Class: Metabolism > Biosynthesis of other secondary metabolites
